Ligand: GDF6
Organism: Macaca mulatta

Receptors in cell-cell communication lists:
- ACVR2A: listed by ConnectomeDB2025; inferred from the human pair; PMID 16049014, 21702718
- ACVR2B: listed by ConnectomeDB2025; inferred from the human pair; PMID 21702718
- BMPR1A: listed by ConnectomeDB2025; inferred from the human pair; PMID 16049014, 21702718
- BMPR1B: listed by ConnectomeDB2025; inferred from the human pair; PMID 16049014, 21702718, 9525338
- BMPR2: listed by ConnectomeDB2025; inferred from the human pair; PMID 16049014, 21702718, 9525338